A KEGG organism pathway
Organism: Eurytemora carolleeae (Eukaryotes > Animals > other Arthropods > Crustaceans)
The steps and any description are KEGG's general ones. This genome's genes are matched to them by orthology.

Interactions and regulation (reference wiring, genes placed by orthology)
* Key: -> activation, -| inhibition, => induced expression, =| repressed expression, --- binding, -+- dissociation, ..> indirect effect, -/- lost interaction, ... state change.
* Hcf => 111706502 [MMACHC]
* 111705707 [MMAB] -> Cob(II)alamin (binding/association)
* Cobamide coenzyme -> 111701189 [MUT]
* Cobamide coenzyme --- 111702198 [MMAA]
* 111702198 [MMAA] --- 111701189 [MUT]
* Hydroxocobalamin/Cyanocobalamin/Methylcobalamin -> 111706502 [MMACHC] (binding/association)
* Cob(II)alamin --- 111708944 [MMADHC]
* Cob(II)alamin -> 111708944 [MMADHC] (binding/association)
* 111708944 [MMADHC] ... Cob(II)alamin
* [Methionine synthase]-cob(II)alamin -> 111698950 [MTRR] (binding/association)

Genes
* 111715056: probable lysosomal cobalamin transporter isoform X1 [K14617]
* 111712535: ATP-binding cassette sub-family D member 4 [K05678; EC 7.6.2.8]
* 111706502: methylmalonic aciduria and homocystinuria type C protein homolog isoform X1 [K14618; EC 1.16.1.6, 2.5.1.151]
* 111708944: methylmalonic aciduria and homocystinuria type D protein, mitochondrial [K26006]
* 111705707: cob(I)yrinic acid a,c-diamide adenosyltransferase, mitochondrial [K00798; EC 2.5.1.17]
* 111702198: methylmalonic aciduria type A protein, mitochondrial isoform X1 [K07588; EC 3.6.5.-]
* 111701189: methylmalonyl-CoA mutase, mitochondrial-like [K01847; EC 5.4.99.2]
* 111698950: methionine synthase reductase-like [K00597; EC 1.16.1.8]
* 111700666: methionine synthase isoform X1 [K00548; EC 2.1.1.13]
* Hcf (111705112): host cell factor 1 [K14966]
* 111701605: peroxiredoxin-2 [K13279; EC 1.11.1.24]
* 111701751: thioredoxin peroxidase [K13279; EC 1.11.1.24]
* 111706382: uncharacterized protein LOC111706382 [K13279; EC 1.11.1.24]
* 111712088: peroxiredoxin-2 [K13279; EC 1.11.1.24]
* 111698919: putative thioredoxin peroxidase

Name of this pathway: Cobalamin transport and metabolism - Eurytemora carolleeae
KEGG pathway eaf04980
Class: Organismal Systems > Digestive system
